# Selenocompound metabolism - Numida meleagris (helmeted guineafowl)
KEGG pathway nmel00450
Organism: Numida meleagris (helmeted guineafowl) (Eukaryotes > Animals > Birds > Galliformes)
Projected from a reference pathway through KEGG orthologs, so not all of it need apply to this organism.
Class: Metabolism > Metabolism of other amino acids

[Reactions]
- L-Selenocysteine => L-Alanine + Hydrogen selenide. L-Selenocysteine + Reduced acceptor <=> Hydrogen selenide + L-Alanine + Acceptor (R03599, EC 4.4.1.16). Catalysed by selenocysteine lyase: SCLY (110398232).
- Hydrogen selenide => Selenophosphoric acid. ATP + Hydrogen selenide + H2O <=> AMP + Selenophosphoric acid + Orthophosphate (R03595, EC 2.7.9.3). Catalysed by selenide, water dikinase: SEPHS2 (110391831), SEPHS1 (110392270).
- O-Phosphoseryl-tRNA(Sec) + Selenophosphoric acid => L-Selenocysteinyl-tRNA(Sec). O-Phosphoseryl-tRNA(Sec) + Selenophosphoric acid + H2O <=> L-Selenocysteinyl-tRNA(Sec) + 2 Orthophosphate (R08224, EC 2.9.1.2). Catalysed by O-phospho-L-seryl-tRNASec:L-selenocysteinyl-tRNA synthase: SEPSECS (110397540).
- Selenate => Adenylyl selenate. ATP + Selenate <=> Diphosphate + Adenylyl selenate (R04929, EC 2.7.7.4). Catalysed by 3'-phosphoadenosine 5'-phosphosulfate synthase: PAPSS2 (110390503), PAPSS1 (110397840).
- Se-Methyl-L-selenocysteine => Methaneselenol. Se-Methyl-L-selenocysteine + H2O <=> Pyruvate + Ammonia + Methaneselenol (R09366, EC 4.4.1.1, 4.4.1.13). Catalysed by kynurenine---oxoglutarate transaminase / cysteine-S-conjugate beta-lyase / glutamine---phenylpyruvate transaminase: KYAT3 (110402407), KYAT1 (110407085); cystathionine gamma-lyase: CTH (110402777).
- Se-Methyl-L-selenocysteine => Methylselenopyruvate. Se-Methyl-L-selenocysteine + 4-Methylthio-2-oxobutanoic acid <=> Methylselenopyruvate + L-Methionine (R09373, EC 2.6.1.-). Catalysed by kynurenine---oxoglutarate transaminase / cysteine-S-conjugate beta-lyase / glutamine---phenylpyruvate transaminase: KYAT3, KYAT1.
- L-Selenocystathionine => Selenohomocysteine. L-Selenocystathionine + H2O <=> Selenohomocysteine + Ammonia + Pyruvate (R04941, EC 4.4.1.13). Catalysed by kynurenine---oxoglutarate transaminase / cysteine-S-conjugate beta-lyase / glutamine---phenylpyruvate transaminase: KYAT3, KYAT1.
- Selenohomocysteine => L-Selenomethionine. Selenohomocysteine + 5-Methyltetrahydropteroyltri-L-glutamate <=> L-Selenomethionine + Tetrahydropteroyltri-L-glutamate (R09365, EC 2.1.1.13). Catalysed by 5-methyltetrahydrofolate--homocysteine methyltransferase: MTR (110395569).
- L-Selenomethionine => Methaneselenol. L-Selenomethionine + H2O <=> Methaneselenol + Ammonia + 2-Oxobutanoate (R04770, EC 4.4.1.1). Catalysed by cystathionine gamma-lyase: CTH.
- L-Selenomethionine => Selenomethionyl-tRNA(Met). ATP + L-Selenomethionine + tRNA(Met) <=> AMP + Diphosphate + Selenomethionyl-tRNA(Met) (R04773, EC 6.1.1.10). Catalysed by methionyl-tRNA synthetase: MARS1 (110402722), MARS2 (110403326).
- Selenite => Hydrogen selenide. Hydrogen selenide + 3 NADP+ + 3 H2O <=> Selenite + 3 NADPH + 5 H+ (R03596, EC 1.8.1.9). Catalysed by thioredoxin reductase (NADPH): TXNRD1 (110393755), TXNRD3 (110404983), TXNRD2 (110406596).
- L-Seryl-tRNA(Sec) => O-Phosphoseryl-tRNA(Sec). L-Seryl-tRNA(Sec) + ATP <=> O-Phosphoseryl-tRNA(Sec) + ADP (R08223, EC 2.7.1.164). Catalysed by O-phosphoseryl-tRNA(Sec) kinase: PSTK (110399567).
- Methylselenic acid => Methaneselenol. 2 NADPH + 2 H+ + Methylselenic acid <=> 2 NADP+ + 2 H2O + Methaneselenol (R09372, EC 1.8.1.9). Catalysed by thioredoxin reductase (NADPH): TXNRD1, TXNRD3, TXNRD2.
